Ubiquinone and other terpenoid-quinone biosynthesis - Candidatus Vesicomyidisocius calyptogenae
KEGG pathway vok00130
Organism: Candidatus Vesicomyidisocius calyptogenae (Prokaryotes > Bacteria > other Gammaproteobacteria > Vesicomyidisocius)
Projected from a reference pathway through KEGG orthologs, so not all of it need apply to this organism.
Class: Metabolism > Metabolism of cofactors and vitamins

Ubiquinone (UQ), also called coenzyme Q, and plastoquinone (PQ) are electron carriers in oxidative phosphorylation and photosynthesis, respectively. The quinoid nucleus of ubiquinone is derived from the shikimate pathway; 4-hydroxybenzoate is directly formed from chorismate in bacteria, while it can be formed from either chorismate or tyrosine in yeast. The following biosynthesis of terpenoid moiety involves reactions of prenylation, decarboxylation, and three hydroxylations alternating with three methylations. The order of these reactions are somewhat different between bacteria and yeast. Phylloquinone (vitamin K1), menaquinone (vitamin K2), and tocopherol (vitamin E) are fat-soluble vitamins. Phylloquinone is a compound present in all photosynthetic plants serving as a cofactor for photosystem I-mediated electron transport. Menaquinone is an obligatory component of the electron-transfer pathway in bacteria.

## Ubiquinone biosynthesis, prokaryotes, chorismate (+ polyprenyl-PP) => ubiquinol (module M00117, partly present)
1. Chorismate <=> 4-Hydroxybenzoate. 4-Hydroxybenzoate + Pyruvate <=> Chorismate (R01302, EC 4.1.3.40). Catalysed by chorismate lyase: ubiC (COSY_0836).
2. 4-Hydroxybenzoate + all-trans-Polyprenyl diphosphate => 4-Hydroxy-3-polyprenylbenzoate. all-trans-Polyprenyl diphosphate + 4-Hydroxybenzoate <=> 4-Hydroxy-3-polyprenylbenzoate + Diphosphate (R05000, EC 2.5.1.39). Catalysed by 4-hydroxybenzoate polyprenyltransferase: ubiA (COSY_0079).
3. 4-Hydroxy-3-polyprenylbenzoate => 2-Polyprenylphenol. Reaction R04985. No gene is listed for this step.
4. 2-Polyprenylphenol => 2-Polyprenyl-6-hydroxyphenol. 2-Polyprenylphenol + NADPH + H+ + Oxygen <=> 2-Polyprenyl-6-hydroxyphenol + NADP+ + H2O (R08768, EC 1.14.13.240). Catalysed by 2-polyprenylphenol 6-hydroxylase: COSY_0872.
5. 2-Polyprenyl-6-hydroxyphenol => 2-Polyprenyl-6-methoxyphenol. 2-Polyprenyl-6-hydroxyphenol + S-Adenosyl-L-methionine <=> 2-Polyprenyl-6-methoxyphenol + S-Adenosyl-L-homocysteine (R08769, EC 2.1.1.222). Catalysed by 2-polyprenyl-6-hydroxyphenyl methylase / 3-demethylubiquinone-9 3-methyltransferase: ubiG (COSY_0561).
6. 2-Polyprenyl-6-methoxyphenol => 2-Methoxy-6-all-trans-polyprenyl-1,4-benzoquinol. Reaction R12658. No gene is listed for this step.
7. 2-Methoxy-6-all-trans-polyprenyl-1,4-benzoquinol => 5-Methoxy-2-methyl-3-(all-trans-polyprenyl)benzene-1,4-diol. S-Adenosyl-L-methionine + 2-Methoxy-6-all-trans-polyprenyl-1,4-benzoquinol <=> S-Adenosyl-L-homocysteine + 5-Methoxy-2-methyl-3-(all-trans-polyprenyl)benzene-1,4-diol (R09737, EC 2.1.1.201). Catalysed by demethylmenaquinone methyltransferase / 2-methoxy-6-polyprenyl-1,4-benzoquinol methylase: ubiE (COSY_0963).
8. 5-Methoxy-2-methyl-3-(all-trans-polyprenyl)benzene-1,4-diol => 3-Demethylubiquinol. Reaction R12067. No gene is listed for this step.
9. 3-Demethylubiquinol => Ubiquinol. S-Adenosyl-L-methionine + 3-Demethylubiquinol <=> S-Adenosyl-L-homocysteine + Ubiquinol (R12657, EC 2.1.1.64). Catalysed by 2-polyprenyl-6-hydroxyphenyl methylase / 3-demethylubiquinone-9 3-methyltransferase: ubiG.

## Further reactions
  Demethylmenaquinol => Menaquinol. Demethylmenaquinol + S-Adenosyl-L-methionine <=> Menaquinol + S-Adenosyl-L-homocysteine (R09736, EC 2.1.1.163). Catalysed by demethylmenaquinone methyltransferase / 2-methoxy-6-polyprenyl-1,4-benzoquinol methylase: ubiE.
  2-Polyprenyl-6-methoxy-1,4-benzoquinone + S-Adenosyl-L-methionine <=> 2-Polyprenyl-3-methyl-6-methoxy-1,4-benzoquinone + S-Adenosyl-L-homocysteine (R08774). Catalysed by demethylmenaquinone methyltransferase / 2-methoxy-6-polyprenyl-1,4-benzoquinol methylase: ubiE.
